One subsystem of EMBL GEMs Brevibacterium album DSM 18261, a genome-scale metabolic model of Brevibacterium album DSM 18261: 4 reactions and 1 gene.
The model file names no subsystems; reactions are grouped by the subsystem or pathway that their identifiers have in BiGG, VMH, KEGG or MetaCyc, so a group may be only a fragment of its pathway.

- H2O + NMN -> Phosphate + N Ribosylnicotinamide C11H15N2O5 in the cytosol. Nicotinamide ribonucleotide phosphohydrolase (EC 3.1.3.5), no gene assigned.
- Phosphate + N Ribosylnicotinamide C11H15N2O5 <-> H+ + Nicotinamide + Alpha-D-Ribose 1-phosphate in the cytosol. Purine nucleoside phosphorylase (EC 2.4.2.1), encoded by WP_029088914.1.
- H+ + Nicotinate + Alpha-D-Ribose 1-phosphate -> Phosphate + Nicotinate D-ribonucleoside in the cytosol. Nucleotide phosphatase (EC 2.4.2.1), encoded by WP_029088914.1.
- ATP + Nicotinate D-ribonucleoside -> ADP + H+ + Nicotinate D-ribonucleotide in the cytosol. Nicotinate D-ribonucleotide synthase (ATP) (EC 2.7.1.173), no gene assigned.

Subsystem: NAD Metabolism